Organism: Pseudogulbenkiania subflava DSM 22618. Proteins placed by automatic annotation (unreviewed entries).

Sub-pathway: 2-oxobutanoate from L-threonine
Step 1 of 1: threonine ammonia-lyase (EC 4.3.1.19). Genes: ilvA (SAMN02745746_03383, A0A1Y6CB71)
  L-threonine = 2-oxobutanoate + NH4(+) [RHEA:22108]

Sub-pathway: L-isoleucine from 2-oxobutanoate
Step 1 of 4: acetolactate synthase (EC 2.2.1.6). Genes: SAMN02745746_02697 (A0A1Y6BXP4), SAMN02745746_02698 (A0A1Y6BXZ1)
  2 pyruvate + H(+) = (2S)-2-acetolactate + CO2 [RHEA:25249]
Step 2 of 4: ketol-acid reductoisomerase (NADP(+)) (EC 1.1.1.86); ketol-acid reductoisomerase [NAD(P)(+)] (EC 1.1.1.383). Genes: ilvC (SAMN02745746_02696, A0A1Y6BYT4)
  (2R)-2,3-dihydroxy-3-methylbutanoate + NADP(+) = (2S)-2-acetolactate + NADPH + H(+) [RHEA:22068]
  (2R,3R)-2,3-dihydroxy-3-methylpentanoate + NADP(+) = (S)-2-ethyl-2-hydroxy-3-oxobutanoate + NADPH + H(+) [RHEA:13493]
Step 3 of 4: dihydroxy-acid dehydratase (EC 4.2.1.9). Genes: ilvD (SAMN02745746_01474, A0A1Y6BII6)
  (2R,3R)-2,3-dihydroxy-3-methylpentanoate = (S)-3-methyl-2-oxopentanoate + H2O [RHEA:27694]
  (2R)-2,3-dihydroxy-3-methylbutanoate = 3-methyl-2-oxobutanoate + H2O [RHEA:24809]
Step 4 of 4: branched-chain-amino-acid transaminase (EC 2.6.1.42). Genes: ilvE (SAMN02745746_03337, A0A1Y6C5L1)
  L-isoleucine + 2-oxoglutarate = (S)-3-methyl-2-oxopentanoate + L-glutamate [RHEA:24801]
  L-valine + 2-oxoglutarate = 3-methyl-2-oxobutanoate + L-glutamate [RHEA:24813]
  L-leucine + 2-oxoglutarate = 4-methyl-2-oxopentanoate + L-glutamate [RHEA:18321]

Pathway: L-isoleucine biosynthesis (amino-acid biosynthesis) in Pseudogulbenkiania subflava DSM 22618.
